Propanoate metabolism - Algoriphagus halophilus
KEGG pathway ahap00640
Organism: Algoriphagus halophilus (Prokaryotes > Bacteria > Bacteroidota > Algoriphagus)
Genes are placed on KEGG's reference pathway by orthology. The organism may not use every step.
Only part of this genome's gene assignments is listed here.
Class: Metabolism > Carbohydrate metabolism

Reactions
  Propanoyl-CoA => (S)-Methylmalonyl-CoA. ATP + Propanoyl-CoA + HCO3- <=> ADP + Orthophosphate + (S)-Methylmalonyl-CoA (R01859, EC 6.4.1.3). Catalysed by propionyl-CoA carboxylase beta subunit: V8V91_11445.
  (S)-Methylmalonyl-CoA <=> (R)-Methylmalonyl-CoA. (R)-Methylmalonyl-CoA <=> (S)-Methylmalonyl-CoA (R02765, EC 5.1.99.1). Catalysed by methylmalonyl-CoA/ethylmalonyl-CoA epimerase: mce (V8V91_24715).
  (Z)-But-2-ene-1,2,3-tricarboxylate <=> (2S,3R)-3-Hydroxybutane-1,2,3-tricarboxylate. (2S,3R)-3-Hydroxybutane-1,2,3-tricarboxylate <=> (Z)-But-2-ene-1,2,3-tricarboxylate + H2O (R04425, EC 4.2.1.99). Catalysed by aconitate hydratase A / 2-methylisocitrate dehydratase: V8V91_25185.
  Enzyme N6-(dihydrolipoyl)lysine => Enzyme N6-(lipoyl)lysine. Enzyme N6-(dihydrolipoyl)lysine + NAD+ <=> Enzyme N6-(lipoyl)lysine + NADH + H+ (R07618, EC 1.8.1.4). Catalysed by dihydrolipoyl dehydrogenase: lpdA (V8V91_12280), lpdA (V8V91_20615).
  Acetyl-CoA => Malonyl-CoA. ATP + Acetyl-CoA + HCO3- <=> ADP + Orthophosphate + Malonyl-CoA (R00742, EC 6.4.1.2). Catalysed by acetyl-CoA carboxylase, biotin carboxylase subunit: accC (V8V91_00020), accC (V8V91_27395); acetyl-CoA carboxylase carboxyl transferase subunit beta: accD (V8V91_18245); acetyl-CoA carboxylase biotin carboxyl carrier protein: accB (V8V91_27400).
  Succinate <=> Succinyl-CoA. ATP + Succinate + CoA <=> ADP + Orthophosphate + Succinyl-CoA (R00405, EC 6.2.1.5). Catalysed by succinyl-CoA synthetase alpha subunit: sucD (V8V91_21210); succinyl-CoA synthetase beta subunit: sucC (V8V91_03745).
